MapMan bin: Protein biosynthesis > organelle machinery > mitochondrial ribosome > large ribosomal subunit proteome > component mtRPL30
Species: Digitaria exilis
Database: MapMan bin assignment (PLAZA 5.0)
Identifier: 17.7.1.1.27
Parent bin: Protein biosynthesis > organelle machinery > mitochondrial ribosome > large ribosomal subunit proteome

Genes assigned to this bin (2):
- Dexi3B01G0014270
- Dexi3A01G0014040
